# Salivary secretion - Alexandromys fortis (reed vole)
KEGG pathway mfot04970
Organism: Alexandromys fortis (reed vole) (Eukaryotes > Animals > Mammals > Rodents)
Genes are placed on KEGG's reference pathway by orthology. The organism may not use every step.
Class: Organismal Systems > Digestive system

Interactions and regulation (reference wiring, genes placed by orthology):
* L-Noradrenaline activates Adrb1/Adrb2/Adrb3 and Adra1a/Adra1b/Adra1d.
* Adrb1/Adrb2/Adrb3 activates 126508019 [GNAS]/126508023 [GNAS].
* 126508019 [GNAS]/126508023 [GNAS] activates Adcy1 group (Adcy1, Adcy2, Adcy3, Adcy4, Adcy5, Adcy6, Adcy7, Adcy8, Adcy9).
* Adcy1 group activates 3',5'-Cyclic AMP.
* 3',5'-Cyclic AMP activates Prkaca/Prkacb/126512697 [PKA].
* Prkaca/Prkacb/126512697 [PKA] acts indirectly on Vamp2.
* Adra1a/Adra1b/Adra1d activates 126510731 [GNAQ].
* 126510731 [GNAQ] activates Plcb1 group (Plcb1, Plcb4, Plcb2, Plcb3).
* Plcb1 group activates Diacylglycerol and D-myo-Inositol 1,4,5-trisphosphate.
* Diacylglycerol activates Prkca/Prkcb/Prkcg.
* D-myo-Inositol 1,4,5-trisphosphate activates Itpr1/Itpr2/Itpr3.
* Acetylcholine activates Chrm3.
* Chrm3 activates 126510731 [GNAQ].
* Calcium cation activates Calm3 group (Calm3, Calm2, Calm1, Calml4, 126506775 [CALM], 126506795 [CALM]).
* Calcium cation acts indirectly on Kcnn4, Kcnma1, Best2 and Aqp5.
* Calm3 group activates Nos1.
* Nos1 activates Nitric oxide.
* Nitric oxide activates Gucy1a2 group (Gucy1a2, Gucy1a1, Gucy1b1, 126507598 [GUCY1B]).
* Gucy1a2 group activates 3',5'-Cyclic GMP.
* 3',5'-Cyclic GMP activates Prkg1/Prkg2.
* Prkg1/Prkg2 activates Cd38/Bst1.
* Cd38/Bst1 activates Cyclic ADP-ribose.
* Cyclic ADP-ribose activates Ryr3.
* Aqp5 changes state to Aqp5.

Genes:
* 126495664: pancreatic alpha-amylase-like [K01176; EC 3.2.1.1]
* 126495665: pancreatic alpha-amylase-like [K01176; EC 3.2.1.1]
* 126513733: alpha-amylase 1 isoform X1 [K01176; EC 3.2.1.1]
* 126513734: alpha-amylase 1-like [K01176; EC 3.2.1.1]
* 126513735: pancreatic alpha-amylase [K01176; EC 3.2.1.1]
* 126513736: pancreatic alpha-amylase-like [K01176; EC 3.2.1.1]
* 126513737: pancreatic alpha-amylase-like isoform X1 [K01176; EC 3.2.1.1]
* Cd38 (126506475): ADP-ribosyl cyclase/cyclic ADP-ribose hydrolase 1 isoform X1 [K01242; EC 3.2.2.6, 2.4.99.20]
* Fxyd2 (126510063): sodium/potassium-transporting ATPase subunit gamma (FXYD domain-containing ion transport regulator 2) [K01538]
* Atp1a3 (126491478): sodium/potassium-transporting ATPase subunit alpha-3 isoform X1 [K01539; EC 7.2.2.13]
* Atp1a2 (126502111): sodium/potassium-transporting ATPase subunit alpha-2 isoform X1 [K01539; EC 7.2.2.13]
* 126502112: sodium/potassium-transporting ATPase subunit alpha-4 [K01539; EC 7.2.2.13]
* Atp1a1 (126510793): sodium/potassium-transporting ATPase subunit alpha-1 [K01539; EC 7.2.2.13]
* Atp1b4 (126494672): sodium/potassium-transporting ATPase subunit beta [K01540]
* Atp1b3 (126510664): sodium/potassium-transporting ATPase subunit beta [K01540]
* Atp1b1 (126511249): sodium/potassium-transporting ATPase subunit beta [K01540]
* Atp1b2 (126513932): sodium/potassium-transporting ATPase subunit beta [K01540]
* Calm3 (126494792): calmodulin-3 [K02183]
* Calm2 (126504141): calmodulin-2 [K02183]
* 126506775: calmodulin-like protein 3 [K02183]
* 126506795: calmodulin-4-like isoform X1 [K02183]
* Calm1 (126507242): calmodulin-1 [K02183]
* Calml4 (126507402): calmodulin-like protein 4 isoform X1 [K02183]
* Prkca (126514970): protein kinase C alpha type [K02677; EC 2.7.11.13]
* Chrm3 (126501568): muscarinic acetylcholine receptor M3 [K04131]
* Adra1a (126488415): adrenergic receptor alpha-1A [K04135]
* Adra1b (126499381): adrenergic receptor alpha-1B [K04136]
* Adra1d (126496631): adrenergic receptor alpha-1D [K04137]
* Adrb1 (126505866): adrenergic receptor beta-1 [K04141]
* Adrb2 (126511060): adrenergic receptor beta-2 [K04142]
* Adrb3 (126504467): adrenergic receptor beta-3 [K04143]
* Prkaca (126487741): cAMP-dependent protein kinase catalytic subunit alpha [K04345; EC 2.7.11.11]
* Prkacb (126512376): cAMP-dependent protein kinase catalytic subunit beta isoform X1 [K04345; EC 2.7.11.11]
* 126512697: cAMP-dependent protein kinase catalytic subunit alpha-like [K04345; EC 2.7.11.11]
* 126508019: guanine nucleotide-binding protein G(s) subunit alpha [K04632]
* 126508023: guanine nucleotide-binding protein G(s) subunit alpha [K04632]
* 126510731: guanine nucleotide-binding protein G(q) subunit alpha [K04634]
* Kcnma1 (126491556): potassium large conductance calcium-activated channel subfamily M alpha member 1 [K04936]
* Kcnn4 (126491454): potassium intermediate/small conductance calcium-activated channel subfamily N member 4 [K04945]
* Itpr1 (126490074): inositol 1,4,5-triphosphate receptor type 1 [K04958]
* Itpr2 (126515231): inositol 1,4,5-triphosphate receptor type 2 [K04959]
* Itpr3 (126499493): inositol 1,4,5-triphosphate receptor type 3 [K04960]
* Ryr3 (126496804): ryanodine receptor 3 [K04963]
* Trpv6 (126505196): transient receptor potential cation channel subfamily V member 6 [K04975]
* Slc9a1 (126506383): sodium/hydrogen exchanger 1 isoform X1 [K05742]
* Atp2b3 (126490252): plasma membrane calcium-transporting ATPase 3 isoform X1 [K05850; EC 7.2.2.10]
* Atp2b1 (126497427): plasma membrane calcium-transporting ATPase 1 isoform X1 [K05850; EC 7.2.2.10]
* Atp2b4 (126505029): LOW QUALITY PROTEIN: plasma membrane calcium-transporting ATPase 4 [K05850; EC 7.2.2.10]
* Atp2b2 (126505475): plasma membrane calcium-transporting ATPase 2 isoform X1 [K05850; EC 7.2.2.10]
* Plcb1 (126494829): 1-phosphatidylinositol 4,5-bisphosphate phosphodiesterase beta-1 isoform X1 [K05858; EC 3.1.4.11]
* Plcb4 (126496688): 1-phosphatidylinositol 4,5-bisphosphate phosphodiesterase beta-4 isoform X1 [K05858; EC 3.1.4.11]
* Plcb2 (126496753): 1-phosphatidylinositol 4,5-bisphosphate phosphodiesterase beta-2 isoform X1 [K05858; EC 3.1.4.11]
* Plcb3 (126498359): 1-phosphatidylinositol 4,5-bisphosphate phosphodiesterase beta-3 [K05858; EC 3.1.4.11]
* Prkg1 (126511287): cGMP-dependent protein kinase 1 isoform X1 [K07376; EC 2.7.11.12]
* Adcy1 (126500995): adenylate cyclase type 1 [K08041; EC 4.6.1.1]
* Adcy2 (126503179): adenylate cyclase type 2 [K08042; EC 4.6.1.1]
* Adcy3 (126490736): adenylate cyclase type 3 isoform X1 [K08043; EC 4.6.1.1]
* Adcy4 (126490851): adenylate cyclase type 4 isoform X1 [K08044; EC 4.6.1.1]
* Adcy5 (126512151): adenylate cyclase type 5 [K08045; EC 4.6.1.1]
* Adcy6 (126493775): adenylate cyclase type 6 [K08046; EC 4.6.1.1]
* Adcy7 (126487138): adenylate cyclase type 7 isoform X1 [K08047; EC 4.6.1.1]
* Adcy8 (126503596): adenylate cyclase type 8 [K08048; EC 4.6.1.1]
* Adcy9 (126492532): adenylate cyclase type 9 isoform X1 [K08049; EC 4.6.1.1]
* Aqp5 (126488757): aquaporin-5 [K09867]
* Slc12a2 (126487862): solute carrier family 12 (sodium/potassium/chloride transporter), member 2 [K10951]
* Gucy1a2 (126491155): guanylate cyclase soluble subunit alpha-2 [K12318; EC 4.6.1.2]
* Gucy1a1 (126511597): guanylate cyclase soluble subunit alpha-1 [K12318; EC 4.6.1.2]
* 126507598: guanylate cyclase soluble subunit beta-2-like [K12319; EC 4.6.1.2]
* Gucy1b1 (126511607): guanylate cyclase soluble subunit beta-1 [K12319; EC 4.6.1.2]
* Lpo (126510564): lactoperoxidase [K12550; EC 1.11.1.7]
* Nos1 (126511745): LOW QUALITY PROTEIN: nitric oxide synthase, brain [K13240; EC 1.14.13.39]
* Vamp2 (126514036): vesicle-associated membrane protein 2 [K13504]
* Slc4a2 (126489452): solute carrier family 4 (anion exchanger), member 2 [K13855]
* Best2 (126487781): bestrophin-2 [K13879]
* Muc5ac (126498668): LOW QUALITY PROTEIN: mucin-5AC [K13908]
* Muc5b (126498883): mucin-5B [K13908]
* 126494366: lysozyme C-2 [K13915; EC 3.2.1.17]
* 126494727: lysozyme C-1-like [K13915; EC 3.2.1.17]
* 126494728: lysozyme C-1-like [K13915; EC 3.2.1.17]
* 126504831: putative lysozyme C-2 [K13915; EC 3.2.1.17]
* Camp (126499966): cathelicidin antimicrobial peptide [K13916]
* Bst1 (126506474): ADP-ribosyl cyclase/cyclic ADP-ribose hydrolase 2 isoform X1 [K18152; EC 3.2.2.6, 2.4.99.20]
* Prkg2 (126506457): cGMP-dependent protein kinase 2 isoform X1 [K19477; EC 2.7.11.12]
* Prkcb (126502354): protein kinase C beta type isoform X1 [K19662; EC 2.7.11.13]
* Prkcg (126493096): protein kinase C gamma type [K19663; EC 2.7.11.13]
